# Taurine and hypotaurine metabolism - Sporothrix schenckii
KEGG pathway ssck00430
Organism: Sporothrix schenckii (Eukaryotes > Fungi > Ascomycetes > Sordariomycetes)
The steps and any description are KEGG's general ones. This genome's genes are matched to them by orthology.
Class: Metabolism > Metabolism of other amino acids

## Reactions
Acetyl phosphate <=> Acetate. ATP + Acetate <=> ADP + Acetyl phosphate (R00315, EC 2.7.2.1). Catalysed by acetate kinase: SPSK_07559.
L-Cysteine => 3-Sulfino-L-alanine. L-Cysteine + Oxygen <=> 3-Sulfino-L-alanine (R00893, EC 1.13.11.20). Catalysed by cysteine dioxygenase: SPSK_07920.
L-Cysteate => Taurine. L-Cysteate <=> Taurine + CO2 (R01682, EC 4.1.1.15). Catalysed by glutamate decarboxylase: SPSK_01637, SPSK_04159.
L-Glutamate => 2-Oxoglutarate. L-Glutamate + NAD+ + H2O <=> 2-Oxoglutarate + Ammonia + NADH + H+ (R00243, EC 1.4.1.2). Catalysed by glutamate dehydrogenase: SPSK_05871.
Taurine => 5-L-Glutamyl-taurine. (5-L-Glutamyl)-peptide + Taurine <=> Peptide + 5-L-Glutamyl-taurine (R01687, EC 2.3.2.2). Catalysed by gamma-glutamyltranspeptidase / glutathione hydrolase: SPSK_08914, SPSK_00729, SPSK_01060.
3-Sulfino-L-alanine => Hypotaurine. 3-Sulfino-L-alanine <=> Hypotaurine + CO2 (R02466, EC 4.1.1.15). Catalysed by glutamate decarboxylase: SPSK_01637, SPSK_04159.
Hypotaurine => Taurine. Hypotaurine + NADPH + H+ + Oxygen <=> Taurine + NADP+ + H2O (R12959, EC 1.8.1.-). Catalysed by dimethylaniline monooxygenase (N-oxide forming) / hypotaurine monooxygenase: SPSK_09027.
